Anapc10
Organism: Mus musculus (translated from human by orthology)
Evidence: text mining, prediction, high-throughput screens or automatic expansion of pathway diagrams; not curated as such by hand
Identifier: Q8K2H6
Protein name: Anaphase-promoting complex subunit 10

Text-mined or predicted regulation:
1. Transcription factors without a cited paper, each regulates transcription of Anapc10: Cebpa, Ctcf, Foxa1, Gata2, Runx1, Sox2, Spi1, Tfap2c [PAZAR, DoRothEA confidence D]; Jund, Myc [ENCODE-proximal]